Organism: Psychroflexus salarius. Proteins placed by automatic annotation (unreviewed entries).

Other members. Genes: lspA (SAMN05444278_1031, A0A1M4ULU3)

Pathway: lipoprotein biosynthesis (signal peptide cleavage) (protein modification) in Psychroflexus salarius.
